One subsystem of EMBL GEMs Phenylobacterium zucineum HLK1, a genome-scale metabolic model of Phenylobacterium zucineum HLK1: 3 reactions and 2 genes.
The model file names no subsystems; reactions are grouped by the subsystem or pathway that their identifiers have in BiGG, VMH, KEGG or MetaCyc, so a group may be only a fragment of its pathway.

- ATP + (R)-Glycerate => 3-Phospho-D-glycerate + ADP + H+ in the cytosol. Glycerate kinase (EC 2.7.1.31), encoded by WP_086004010.1.
- Glyoxylate + H+ + NADH => Glycolate + NAD+ in the cytosol. Glycolate dehydrogenase (NAD) (EC 1.1.1.79), encoded by WP_012522556.1.
- Glyoxylate + H+ + NADPH => Glycolate + NADP+ in the cytosol. Glycolate dehydrogenase (NADP) (EC 1.1.1.79), encoded by WP_012522556.1.

Subsystem: Glyoxylate Metabolism